L-proline degradation into L-glutamate in Alteribacillus bidgolensis

Class: Amino-acid degradation. Proteins placed by automatic annotation (unreviewed entries).

Sub-pathway: L-glutamate from L-proline
Step 1 of 2: proline dehydrogenase (EC 1.5.5.2). Genes: SAMN05216352_10775 (A0A1G8K5P8), SAMN05216352_111163 (A0A1G8N9X7)
  L-proline + a quinone = (S)-1-pyrroline-5-carboxylate + a quinol + H(+) [RHEA:23784]
Step 2 of 2: L-glutamate gamma-semialdehyde dehydrogenase (EC 1.2.1.88). Genes: rocA (SAMN05216352_10776, A0A1G8K5H6), rocA (SAMN05216352_107181, A0A1G8KDQ6)
  L-glutamate 5-semialdehyde + NAD(+) + H2O = L-glutamate + NADH + 2 H(+) [RHEA:30235]
